MapMan bin: Protein modification > phosphorylation > protein serine/threonine phosphatase superfamily > PPM/PP2C Mn/Mg-dependent phosphatase families > clade H phosphatase
Species: Tripterygium wilfordii
Database: MapMan bin assignment (PLAZA 5.0)
Identifier: 18.4.25.2.8
Parent bin: Protein modification > phosphorylation > protein serine/threonine phosphatase superfamily > PPM/PP2C Mn/Mg-dependent phosphatase families

Genes assigned to this bin (6):
TWI36G0891, TWI56G0137, TWI56G1416, TWI79G1027, TWI36G0244, TWI36G0179
